Organism: Orlajensenia leifsoniae. Proteins placed by automatic annotation (unreviewed entries).

Sub-pathway: L-glutamate 5-semialdehyde from L-glutamate
Step 1 of 2: glutamate 5-kinase (EC 2.7.2.11). Genes: proB (E4M00_06020, A0A4Y9R3B3)
  L-glutamate + ATP = L-glutamyl 5-phosphate + ADP [RHEA:14877]
Step 2 of 2: glutamate-5-semialdehyde dehydrogenase (EC 1.2.1.41). Genes: proA (E4M00_06025, A0A4Y9R409)
  L-glutamate 5-semialdehyde + phosphate + NADP(+) = L-glutamyl 5-phosphate + NADPH + H(+) [RHEA:19541]

Sub-pathway: L-proline from L-glutamate 5-semialdehyde
Step 1 of 1: pyrroline-5-carboxylate reductase (EC 1.5.1.2). Genes: proC (E4M00_08350, A0A4Y9R3A9)
  L-proline + NADP(+) = (S)-1-pyrroline-5-carboxylate + NADPH + 2 H(+) [RHEA:14109]
  L-proline + NAD(+) = (S)-1-pyrroline-5-carboxylate + NADH + 2 H(+) [RHEA:14105]

Not placed at a step:
Other members. Genes: rocD (E4M00_08835, A0A4Y9R4B8)

Pathway: L-proline biosynthesis (amino-acid biosynthesis) in Orlajensenia leifsoniae.
